One subsystem of EMBL GEMs Citreimonas salinaria DSM 26880, a genome-scale metabolic model of Citreimonas salinaria DSM 26880: 29 reactions and 19 genes.
The model file names no subsystems; reactions are grouped by the subsystem or pathway that their identifiers have in BiGG, VMH, KEGG or MetaCyc, so a group may be only a fragment of its pathway.

1. Murein D,D-endopeptidase (murein5px4p) (periplasm)
   H2O + Two disacharide linked murein units, pentapeptide crosslinked tetrapeptide (A2pm->D-ala) (middle of chain) => Two linked disacharide pentapeptide and tetrapeptide murein units (uncrosslinked, middle of chain)  (periplasm)
   Genes: WP_089877905.1 or WP_089884971.1

2. Murein D,D-endopeptidase (murein4px4px4p) (periplasm)
   H2O + Three disacharide linked murein units (tetrapeptide crosslinked tetrapeptide (A2pm->D-ala) & tetrapeptide corsslinked tetrapeptide (A2pm->D-ala)) (middle of chain) => Three disacharide linked murein units (tetrapeptide crosslinked tetrapeptide (A2pm->D-ala), one uncrosslinked tetrapaptide) (middle of chain)  (periplasm)
   Genes: WP_089877905.1 or WP_089884971.1

3. Murein lytic transglycosylase (murein4px4p4p) (periplasm)
   Three disacharide linked murein units (tetrapeptide crosslinked tetrapeptide (A2pm->D-ala), one uncrosslinked tetrapaptide) (middle of chain) => N-Acetyl-D-glucosamine(anhydrous)N-Acetylmuramyl-tetrapeptide + Two disacharide linked murein units, tetrapeptide corsslinked tetrapeptide (A2pm->D-ala) (middle of chain)  (periplasm)
   Genes: WP_089878257.1 or WP_089878577.1 or WP_089879797.1 or WP_089881567.1 or WP_089881841.1

4. GlcNAc-anhMurNAc tetrapeptide transport in via proton symport (periplasm)
   N-Acetyl-D-glucosamine(anhydrous)N-Acetylmuramyl-tetrapeptide [periplasm] + H+ [periplasm] => N-Acetyl-D-glucosamine(anhydrous)N-Acetylmuramyl-tetrapeptide [cytosol] + H+ [cytosol]

5. N-Acetyl-D-glucosamine(anhydrous)N-Acetylmuramyl-tetrapeptide amidase
   N-Acetyl-D-glucosamine(anhydrous)N-Acetylmuramyl-tetrapeptide + H2O => L-alanine-D-glutamate-meso-2,6-diaminoheptanedioate-D-alanine + N-Acetyl-D-glucosamine(anhydrous)N-Acetylmuramic acid  (cytosol)
   Genes: WP_089883581.1

6. Tetrapeptide L,D-carboxypeptidase
   L-alanine-D-glutamate-meso-2,6-diaminoheptanedioate-D-alanine + H2O => L-alanine-D-glutamate-meso-2,6-diaminoheptanedioate + D-Alanine  (cytosol)

7. L-alanyl-gamma-D-glutamyl-meso-diaminopimelate hydrolase
   L-alanine-D-glutamate-meso-2,6-diaminoheptanedioate + H2O => Meso-2,6-Diaminoheptanedioate + L-alanine-D-glutamate  (cytosol)

8. L-alanyl-gamma-glutamate epimerase, EC 5.1.1.20
   L-alanine-D-glutamate <=> L-alanine-L-glutamate  (cytosol)
   Genes: WP_089881439.1

9. L-alanyl-gamma-L-glutamate peptidase, EC 3.4.13.18
   L-alanine-L-glutamate + H2O => L-Alanine + L-Glutamate  (cytosol)

10. UDP-N-acetylmuramate:L-alanyl-gamma-D-glutamyl-meso-diaminopimelate ligase
   L-alanine-D-glutamate-meso-2,6-diaminoheptanedioate + ATP + UDP-N-acetylmuramate => ADP + H+ + Phosphate + UDP-N-acetylmuramoyl-L-alanyl-D-gamma-glutamyl-meso-2,6-diaminopimelate  (cytosol)

11. N-Acetyl-D-glucosamine(anhydrous)N-Acetylmuramyl beta -1,4-N-acetylglucosaminidase
   N-Acetyl-D-glucosamine(anhydrous)N-Acetylmuramic acid + H2O => N-Acetyl-D-glucosamine + 1,6-anhydrous-N-Acetylmuramate  (cytosol)
   Genes: WP_089883804.1

12. N-acetylglucosamine kinase, EC 2.7.1.59
   N-Acetyl-D-glucosamine + ATP => N-Acetyl-D-glucosamine 6-phosphate + ADP + H+  (cytosol)

13. 1,6-anhydrous-N-Acetylmuramate kinase
   1,6-anhydrous-N-Acetylmuramate + ATP + H2O => N-acetylmuramate 6-phosphate + ADP + H+  (cytosol)
   Genes: WP_089880063.1 or WP_089885181.1

14. N-Acetyl-D-glucosamine(anhydrous)N-Acetylmuramyl-tetrapeptide L,D-carboxypeptidase
   N-Acetyl-D-glucosamine(anhydrous)N-Acetylmuramyl-tetrapeptide + H2O => D-Alanine + N-Acetyl-D-glucosamine(anhydrous)N-Acetylmuramyl-tripeptide  (cytosol)

15. N-Acetyl-D-glucosamine(anhydrous)N-Acetylmuramyl-tripeptide amidase
   N-Acetyl-D-glucosamine(anhydrous)N-Acetylmuramyl-tripeptide + H2O => L-alanine-D-glutamate-meso-2,6-diaminoheptanedioate + N-Acetyl-D-glucosamine(anhydrous)N-Acetylmuramic acid  (cytosol)
   Genes: WP_089883581.1

16. N-Acetyl-D-glucosamine(anhydrous)N-Acetylmuramyl-tripeptide beta -1,4-N-acetylglucosaminidase
   N-Acetyl-D-glucosamine(anhydrous)N-Acetylmuramyl-tripeptide + H2O => N-Acetyl-D-glucosamine + 1,6-anhydrous-N-Acetylmuramyl-tripeptide  (cytosol)
   Genes: WP_089883804.1

17. Anhydrous-N-Acetylmuramyl-tripeptide amidase
   1,6-anhydrous-N-Acetylmuramyl-tripeptide + H2O => L-alanine-D-glutamate-meso-2,6-diaminoheptanedioate + 1,6-anhydrous-N-Acetylmuramate  (cytosol)
   Genes: WP_089883581.1

18. N-Acetyl-D-glucosamine(anhydrous)N-Acetylmuramyl-tetrapeptide beta -1,4-N-acetylglucosaminidase
   N-Acetyl-D-glucosamine(anhydrous)N-Acetylmuramyl-tetrapeptide + H2O => N-Acetyl-D-glucosamine + 1,6-anhydrous-N-Acetylmuramyl-tetrapeptide  (cytosol)
   Genes: WP_089883804.1

19. Anhydrous-N-Acetylmuramyl-tetrapeptide amidase
   1,6-anhydrous-N-Acetylmuramyl-tetrapeptide + H2O => L-alanine-D-glutamate-meso-2,6-diaminoheptanedioate-D-alanine + 1,6-anhydrous-N-Acetylmuramate  (cytosol)
   Genes: WP_089883581.1

20. Murein D,D-endopeptidase (murein4px4p) (periplasm)
   H2O + Two disacharide linked murein units, tetrapeptide corsslinked tetrapeptide (A2pm->D-ala) (middle of chain) => Two linked disacharide tetrapeptide murein units (uncrosslinked, middle of chain)  (periplasm)
   Genes: WP_089877905.1 or WP_089884971.1

21. Murein lytic transglycosylase (murein4p4p) (periplasm)
   Two linked disacharide tetrapeptide murein units (uncrosslinked, middle of chain) => 2 N-Acetyl-D-glucosamine(anhydrous)N-Acetylmuramyl-tetrapeptide  (periplasm)
   Genes: WP_089878257.1 or WP_089878577.1 or WP_089879797.1 or WP_089881567.1 or WP_089881841.1

22. Murein L,D-endopeptidase (murein3px3p) (periplasm)
   H2O + Two disacharide linked murein units, tripeptide crosslinked tripeptide (A2pm->A2pm) (middle of chain) => Two linked disacharide tripeptide murein units (uncrosslinked, middle of chain)  (periplasm)
   Genes: WP_089878630.1 or WP_089879111.1 or WP_089881561.1 or WP_089881564.1 or WP_089884217.1 or WP_089884951.1

23. Murein lytic transglycosylase (murein3p3p) (periplasm)
   Two linked disacharide tripeptide murein units (uncrosslinked, middle of chain) => 2 N-Acetyl-D-glucosamine(anhydrous)N-Acetylmuramyl-tripeptide  (periplasm)
   Genes: WP_089878257.1 or WP_089878577.1 or WP_089879797.1 or WP_089881567.1 or WP_089881841.1

24. N-Acetyl-D-glucosamine(anhydrous)N-Acetylmuramyl-tripeptide amidase (periplasm)
   N-Acetyl-D-glucosamine(anhydrous)N-Acetylmuramyl-tripeptide + H2O => L-alanine-D-glutamate-meso-2,6-diaminoheptanedioate + N-Acetyl-D-glucosamine(anhydrous)N-Acetylmuramic acid  (periplasm)
   Genes: WP_089879785.1

25. Tripeptide (LalaDgluMdap) transport via ABC system (periplasm)
   ATP [cytosol] + H2O [cytosol] + L-alanine-D-glutamate-meso-2,6-diaminoheptanedioate [periplasm] => L-alanine-D-glutamate-meso-2,6-diaminoheptanedioate [cytosol] + ADP [cytosol] + H+ [cytosol] + Phosphate [cytosol]

26. GlcNAc-anhMurNAc transport in via proton symport (periplasm)
   N-Acetyl-D-glucosamine(anhydrous)N-Acetylmuramic acid [periplasm] + H+ [periplasm] => N-Acetyl-D-glucosamine(anhydrous)N-Acetylmuramic acid [cytosol] + H+ [cytosol]

27. GlcNAc-anhMurNAc tripeptide transport in via proton symport (periplasm)
   N-Acetyl-D-glucosamine(anhydrous)N-Acetylmuramyl-tripeptide [periplasm] + H+ [periplasm] => N-Acetyl-D-glucosamine(anhydrous)N-Acetylmuramyl-tripeptide [cytosol] + H+ [cytosol]

28. Murein L,D-endopeptidase (murein5px3p) (periplasm)
   H2O + Two disacharide linked murein units, pentapeptide corsslinked tripeptide (A2pm->A2pm) (middle of chain) => Two linked disacharide pentapeptide and tripeptide murein units (uncrosslinked, middle of chain)  (periplasm)
   Genes: WP_089878630.1 or WP_089879111.1 or WP_089881561.1 or WP_089881564.1 or WP_089884217.1 or WP_089884951.1

29. Murein lytic transglycosylase (murein4p3p) (periplasm)
   Two linked disacharide tetrapeptide and tripeptide murein units (uncrosslinked, middle of chain) => N-Acetyl-D-glucosamine(anhydrous)N-Acetylmuramyl-tripeptide + N-Acetyl-D-glucosamine(anhydrous)N-Acetylmuramyl-tetrapeptide  (periplasm)
   Genes: WP_089878257.1 or WP_089878577.1 or WP_089879797.1 or WP_089881567.1 or WP_089881841.1

Genes: WP_089883581.1, WP_089879785.1, WP_089883804.1, WP_089881439.1, WP_089880063.1, WP_089885181.1, WP_089877905.1, WP_089884971.1, WP_089878630.1, WP_089879111.1, WP_089881561.1, WP_089881564.1, WP_089884217.1, WP_089884951.1, WP_089878257.1, WP_089878577.1, WP_089879797.1, WP_089881567.1, WP_089881841.1

Subsystem: Murein Recycling